Organism: Salidesulfovibrio onnuriiensis IOR2, genome GCF_008001235.1 (Thermodesulfobacteriota); 10 of 15 orthologous groups of one pathway present.

- NuoB, NADH:ubiquinone oxidoreductase 20 kD subunit (chain B) or related Fe-S oxidoreductase (COG0377; EC 7.1.1.2): FGL65_RS17680 (WP_147822561.1, 189 aa)
  a ubiquinone + NADH + 5 H(+)(in) = a ubiquinol + NAD(+) + 4 H(+)(out)
- NuoD, NADH:ubiquinone oxidoreductase 49 kD subunit (chain D) (COG0649; EC 7.1.1.2): FGL65_RS17685 (WP_250645641.1, 386 aa)
  a ubiquinone + NADH + 5 H(+)(in) = a ubiquinol + NAD(+) + 4 H(+)(out)
- NuoK, NADH:ubiquinone oxidoreductase subunit 11 or 4L (chain K) (COG0713; EC 7.1.1.2): FGL65_RS17705 (WP_147822565.1, 102 aa)
  a ubiquinone + NADH + 5 H(+)(in) = a ubiquinol + NAD(+) + 4 H(+)(out)
- NuoA, NADH:ubiquinone oxidoreductase subunit 3 (chain A) (COG0838; EC 7.1.1.2): FGL65_RS17675 (WP_147822560.1, 125 aa)
  a ubiquinone + NADH + 5 H(+)(in) = a ubiquinol + NAD(+) + 4 H(+)(out)
- NuoJ, NADH:ubiquinone oxidoreductase subunit 6 (chain J) (COG0839; EC 7.1.1.2): FGL65_RS17700 (WP_147822564.1, 168 aa)
  a ubiquinone + NADH + 5 H(+)(in) = a ubiquinol + NAD(+) + 4 H(+)(out)
- NuoH, NADH:ubiquinone oxidoreductase subunit 1 (chain H) (COG1005; EC 7.1.1.2): FGL65_RS17690 (WP_187170450.1, 326 aa)
  a ubiquinone + NADH + 5 H(+)(in) = a ubiquinol + NAD(+) + 4 H(+)(out)
- NuoN, NADH:ubiquinone oxidoreductase subunit 2 (chain N) (COG1007; EC 7.1.1.2): FGL65_RS17730 (WP_147822570.1, 479 aa)
  a ubiquinone + NADH + 5 H(+)(in) = a ubiquinol + NAD(+) + 4 H(+)(out)
- NuoM, NADH:ubiquinone oxidoreductase subunit 4 (chain M) (COG1008; EC 7.1.1.2): FGL65_RS17725 (WP_147822569.1, 515 aa)
  a ubiquinone + NADH + 5 H(+)(in) = a ubiquinol + NAD(+) + 4 H(+)(out)
- NuoL, Membrane H+-translocase/NADH:ubiquinone oxidoreductase subunit 5 (chain L)/Multisubunit Na+/H+ antiporter, MnhA subunit (COG1009; EC 7.1.1.2): FGL65_RS16450 (WP_147822341.1, 628 aa), FGL65_RS17710 (WP_147822566.1, 494 aa)
  a ubiquinone + NADH + 5 H(+)(in) = a ubiquinol + NAD(+) + 4 H(+)(out)
- NuoI, Formate hydrogenlyase subunit 6/NADH:ubiquinone oxidoreductase 23 kD subunit (chain I) (COG1143; EC 7.1.1.2): FGL65_RS02705 (WP_147819534.1, 77 aa), FGL65_RS09305 (WP_147820940.1, 1176 aa), FGL65_RS13770 (WP_147821857.1, 1179 aa), FGL65_RS16425 (WP_147822336.1, 130 aa), FGL65_RS17695 (WP_187170451.1, 190 aa)
  a ubiquinone + NADH + 5 H(+)(in) = a ubiquinol + NAD(+) + 4 H(+)(out)
Not found in this genome: NuoC (COG0852), NuoG (COG1034), NuoF (COG1894), NuoE (COG1905), NDUFA12 (COG3761)

Pathway or system: NADH dehydrogenase.
